Protein modification > lipidation > glycophosphatidylinositol (GPI) anchor addition > GPI pre-assembly > mannosyltransferase-III (PIG-B)
Micromonas commoda, MapMan bin assignment (PLAZA 5.0)

Identifier: 18.3.4.1.5
Parent bin: Protein modification > lipidation > glycophosphatidylinositol (GPI) anchor addition > GPI pre-assembly

Genes assigned to this bin (1):
- MCO09G503
